A KEGG organism pathway
Organism: Neomonachus schauinslandi (Hawaiian monk seal) (Eukaryotes > Animals > Mammals > Carnivora)
Genes are placed on KEGG's reference pathway by orthology. The organism may not use every step.

Genes:
* FUT8 (110571400): alpha-(1,6)-fucosyltransferase isoform X1 [K00717; EC 2.4.1.68]
* B3GNT2 (110588729): N-acetyllactosaminide beta-1,3-N-acetylglucosaminyltransferase [K00741; EC 2.4.1.149]
* ST3GAL1 (110578948): CMP-N-acetylneuraminate-beta-galactosamide- alpha-2,3-sialyltransferase 1 [K00780; EC 2.4.3.2, 2.4.3.4]
* ST3GAL3 (110574977): N-acetyllactosaminide alpha-2,3-sialyltransferase (sialyltransferase 6) [K00781; EC 2.4.3.6]
* CHST1 (110575748): keratan sulfate 6-sulfotransferase 1 [K01022; EC 2.8.2.21]
* ST3GAL2 (110592112): CMP-N-acetylneuraminate-beta-galactosamide- alpha-2,3-sialyltransferase 2 [K03368; EC 2.4.3.2, 2.4.3.4]
* CHST2 (110570630): carbohydrate 6-sulfotransferase 2 [K04745; EC 2.8.2.-]
* CHST4 (110594065): carbohydrate 6-sulfotransferase 4 [K04746; EC 2.8.2.-]
* B4GALT1 (110581489): beta-1,4-galactosyltransferase 1 isoform X1 [K07966; EC 2.4.1.22, 2.4.1.90, 2.4.1.38, 2.4.1.-]
* B4GALT2 (110574981): beta-1,4-galactosyltransferase 2 isoform X2 [K07967; EC 2.4.1.22, 2.4.1.90, 2.4.1.38, 2.4.1.-]
* B4GALT3 (110573392): beta-1,4-galactosyltransferase 3 [K07968; EC 2.4.1.90, 2.4.1.38, 2.4.1.-]
* B4GALT4 (110582414): beta-1,4-galactosyltransferase 4 [K07969; EC 2.4.1.90, 2.4.1.275, 2.4.1.-]
* B3GNT7 (110580701): beta-1,3-N-acetylglucosaminyltransferase 7 [K09664; EC 2.4.1.-]
* 110591924: carbohydrate 6-sulfotransferase 6 [K09671; EC 2.8.2.-]

The pathway described above: Glycosaminoglycan biosynthesis - keratan sulfate - Neomonachus schauinslandi (Hawaiian monk seal)
KEGG pathway nsu00533
Class: Metabolism > Glycan biosynthesis and metabolism

Keratan sulfate (KS) is a glycosaminoglycan with the basic disaccharide unit of N-acetyllactosamine, Gal(b1-4)GlcNAc(b1-3), with sulfate esters at C-6 of GlcNAc and Gal residues. There are two types of KS distinguished by the protein linkage: type I for N-linked via the N-glycan core structure and type II for O-linked via the O-glycan core 2 structure.
